Organism: Marnyiella aurantia CX-624, genome GCF_014041915.1 (Bacteroidota); 4 of 9 orthologous groups of one pathway present.

- UbiA, 4-hydroxybenzoate polyprenyltransferase (COG0382; EC 2.5.1.39): H1R16_RS05055 (WP_181887719.1, 296 aa), H1R16_RS11885 (WP_181886331.1, 297 aa)
- UbiH, 2-polyprenyl-6-methoxyphenol hydroxylase (COG0654; EC 1.14.13.240): H1R16_RS02720 (WP_181885778.1, 483 aa)
- AarF, Probable protein kinase of UbiI (COG0661): H1R16_RS09895 (WP_181886698.1, 553 aa)
- UbiG, 2-polyprenyl-6-hydroxyphenol methylase (COG2227; EC 2.1.1.222): H1R16_RS01065 (WP_181886080.1, 271 aa), H1R16_RS02250 (WP_181885860.1, 207 aa), H1R16_RS07505 (WP_181887192.1, 277 aa)
Not found in this genome: UbiC (COG3161), UbiD (COG0043), UbiX (COG0163), COQ7 (COG2941), COQ4 (COG5031)

Pathway or system: Ubiquinone biosynthesis.
